Tyrosine, Tryptophan, and Phenylalanine Metabolism in Methylocapsa acidiphila B2
Subsystem of EMBL GEMs Methylocapsa acidiphila B2, a genome-scale metabolic model of Methylocapsa acidiphila B2. It holds 19 reactions and 22 genes.
The model file names no subsystems; reactions are grouped by the subsystem or pathway that their identifiers have in BiGG, VMH, KEGG or MetaCyc, so a group may be only a fragment of its pathway.

1. 3-deoxy-D-arabino-heptulosonate 7-phosphate synthetase (DDPA), EC 2.5.1.54
   D-Erythrose 4-phosphate + H2O + Phosphoenolpyruvate -> 2-Dehydro-3-deoxy-D-arabino-heptonate 7-phosphate + Phosphate  (cytosol)
   Genes: WP_036255714.1 or WP_051335597.1

2. 3-dehydroquinate synthase (DHQS), EC 4.2.3.4
   2-Dehydro-3-deoxy-D-arabino-heptonate 7-phosphate -> 3-Dehydroquinate + Phosphate  (cytosol)
   Genes: WP_084143724.1

3. 3-dehydroquinate dehydratase, irreversible (DHQTi), EC 4.2.1.10
   3-Dehydroquinate -> 3-Dehydroshikimate + H2O  (cytosol)
   Genes: WP_026606300.1 or WP_026608371.1

4. Shikimate dehydrogenase (SHK3Dr), EC 1.1.1.282
   3-Dehydroshikimate + H+ + NADPH <-> NADP+ + Shikimate  (cytosol)
   Genes: WP_026607795.1

5. Shikimate kinase (SHKK), EC 2.7.1.71
   ATP + Shikimate -> ADP + H+ + Shikimate 5-phosphate  (cytosol)

6. 3-phosphoshikimate 1-carboxyvinyltransferase (PSCVT), EC 2.5.1.19
   Phosphoenolpyruvate + Shikimate 5-phosphate <-> 5-O-(1-Carboxyvinyl)-3-phosphoshikimate + Phosphate  (cytosol)
   Genes: WP_026606222.1

7. Chorismate synthase (CHORS), EC 4.2.3.5
   5-O-(1-Carboxyvinyl)-3-phosphoshikimate -> Chorismate + Phosphate  (cytosol)
   Genes: WP_026608243.1

8. Anthranilate synthase (ANS), EC 4.1.3.27
   Chorismate + L-Glutamine -> Anthranilate + L-Glutamate + H+ + Pyruvate  (cytosol)
   Genes: WP_026606286.1 or (WP_026606286.1 and WP_026606287.1)

9. Anthranilate phosphoribosyltransferase (ANPRT), EC 2.4.2.18
   Anthranilate + 5-Phospho-alpha-D-ribose 1-diphosphate -> Diphosphate + N-(5-Phospho-D-ribosyl)anthranilate  (cytosol)
   Genes: WP_026606286.1 or WP_051335409.1

10. Phosphoribosylanthranilate isomerase (irreversible) (PRAIi), EC 5.3.1.24
   N-(5-Phospho-D-ribosyl)anthranilate -> 1-(2-Carboxyphenylamino)-1-deoxy-D-ribulose 5-phosphate  (cytosol)
   Genes: WP_036255720.1

11. Indole-3-glycerol-phosphate synthase (IGPS), EC 4.1.1.48
   1-(2-Carboxyphenylamino)-1-deoxy-D-ribulose 5-phosphate + H+ -> C'-(3-Indolyl)-glycerol 3-phosphate + CO2 + H2O  (cytosol)
   Genes: WP_026606285.1 or WP_026606341.1

12. Tryptophan synthase (indoleglycerol phosphate) (TRPS1), EC 4.2.1.20
   C'-(3-Indolyl)-glycerol 3-phosphate + L-Serine -> Glyceraldehyde 3-phosphate + H2O + L-Tryptophan  (cytosol)
   Genes: WP_026606706.1 and WP_026608185.1

13. Tryptophan synthase (indoleglycerol phosphate) (TRPS3), EC 4.2.1.20
   C'-(3-Indolyl)-glycerol 3-phosphate -> Glyceraldehyde 3-phosphate + Indole  (cytosol)
   Genes: WP_026606706.1

14. Tryptophan synthase (indole) (TRPS2), EC 4.2.1.20
   Indole + L-Serine -> H2O + L-Tryptophan  (cytosol)
   Genes: WP_026608185.1

15. Phenylalanine transaminase (PHETA1), EC 2.6.1.9
   2-Oxoglutarate + L-Phenylalanine <-> L-Glutamate + Phenylpyruvate  (cytosol)
   Genes: WP_026607651.1 or WP_026607842.1 or WP_026608114.1 or WP_084143974.1

16. Tyrosine transaminase (TYRTA), EC 2.6.1.1, 2.6.1.5, 2.6.1.57
   2-Oxoglutarate + L-Tyrosine <-> 3-(4-Hydroxyphenyl)pyruvate + L-Glutamate  (cytosol)
   Genes: WP_026608114.1 or WP_084143974.1

17. Chorismate mutase (CHORM), EC 5.4.99.5
   Chorismate -> Prephenate  (cytosol)

18. Prephenate dehydrogenase (PPND), EC 1.3.1.12
   NAD+ + Prephenate -> 3-(4-Hydroxyphenyl)pyruvate + CO2 + NADH  (cytosol)
   Genes: WP_026606222.1 or WP_084143580.1

19. Prephenate dehydratase (PPNDH), EC 4.2.1.91
   H+ + Prephenate -> CO2 + H2O + Phenylpyruvate  (cytosol)
   Genes: WP_026608594.1

Genes: WP_026606286.1, WP_051335409.1, WP_026606287.1, WP_026608243.1, WP_036255714.1, WP_051335597.1, WP_084143724.1, WP_026606300.1, WP_026608371.1, WP_026606285.1, WP_026606341.1, WP_026607651.1, WP_026607842.1, WP_026608114.1, WP_084143974.1, WP_026606222.1, WP_084143580.1, WP_026608594.1, WP_036255720.1, WP_026607795.1, WP_026606706.1, WP_026608185.1